MapMan bin: Photosynthesis > calvin cycle > ribulose-1,5-bisphosphat carboxylase/oxygenase (RuBisCo) activity > RuBisCo regulation > lysine N-methyltransferase (RbcMT)
Species: Malus domestica
Database: MapMan bin assignment (PLAZA 5.0)
Identifier: 1.2.1.3.1
Parent bin: Photosynthesis > calvin cycle > ribulose-1,5-bisphosphat carboxylase/oxygenase (RuBisCo) activity > RuBisCo regulation

Genes assigned to this bin (1):
- MD16G1067900
